L-serine biosynthesis in Sorangium cellulosum So ce56

Class: Amino-acid biosynthesis. Proteins placed by automatic annotation (unreviewed entries).

Sub-pathway: L-serine from 3-phospho-D-glycerate
Step 1 of 3: phosphoglycerate dehydrogenase (EC 1.1.1.95); 2-oxoglutarate reductase (EC 1.1.1.399). Genes: serA1 (sce4153, A9EWF7), serA2 (sce5802, A9G899)
  (2R)-3-phosphoglycerate + NAD(+) = 3-phosphooxypyruvate + NADH + H(+) [RHEA:12641]
  (R)-2-hydroxyglutarate + NAD(+) = 2-oxoglutarate + NADH + H(+) [RHEA:49612]
Step 2 of 3: phosphoserine transaminase (EC 2.6.1.52). Genes: serC (sce4397, A9F389)
  O-phospho-L-serine + 2-oxoglutarate = 3-phosphooxypyruvate + L-glutamate [RHEA:14329]
  4-(phosphooxy)-L-threonine + 2-oxoglutarate = (R)-3-hydroxy-2-oxo-4-phosphooxybutanoate + L-glutamate [RHEA:16573]
Step 3 of 3: phosphoserine phosphatase (EC 3.1.3.3). Genes: serB (sce0663, A9EN53)
  O-phospho-L-serine + H2O = L-serine + phosphate [RHEA:21208]
  O-phospho-D-serine + H2O = D-serine + phosphate [RHEA:24873]
